# Streptomyces sp. ICC1

Carbohydrate-active enzymes of this genome, by CAZy family (locus or protein name [GenBank protein]).
Taxonomy ID: 2099583
Lineage: cellular organisms; Bacteria; Bacillati; Actinomycetota; Actinomycetes; Kitasatosporales; Streptomycetaceae; Streptomyces; unclassified Streptomyces
Glycoside Hydrolases (GH) in 116 proteins; GlycosylTransferases (GT) in 61 proteins; Polysaccharide Lyases (PL) in 1 proteins; Carbohydrate Esterases (CE) in 8 proteins; Auxiliary Activitys (AA) in 3 proteins; Carbohydrate-Binding Modules (CBM) in 75 proteins

GH1
  DRB96_28315 [AWZ15520.1]
  DRB96_31675 [AWZ16056.1]
  DRB96_36775 [AWZ16821.1]
  DRB96_22905 [AWZ14634.1]
  DRB96_35115 [AWZ16565.1]
GH3
  DRB96_20875 (fragment) [AWZ14314.1]
  DRB96_40885 [AWZ17419.1]
  DRB96_05545 [AWZ11867.1]
  DRB96_05230 [AWZ11818.1]
  DRB96_00710 [AWZ11095.1]
  DRB96_08115 [AWZ12287.1]
GH4
  DRB96_14560 [AWZ13332.1]
  DRB96_27270 [AWZ15342.1]
GH5
  DRB96_32655 [AWZ16203.1]
  DRB96_42080 [AWZ17569.1]
GH6
  DRB96_05570 [AWZ11872.1]
  DRB96_05565 [AWZ11871.1]
  DRB96_40180 (fragment) [AWZ18587.1]
  DRB96_22255 [AWZ18167.1]
GH10+CBM13
  DRB96_05575 [AWZ11873.1]
GH12+CBM2
  DRB96_23030 [AWZ14657.1]
GH13
  DRB96_17685 [AWZ13823.1]
  DRB96_26380 (TreY) [AWZ15197.1]
  DRB96_38865 [AWZ17133.1]
  DRB96_17690 (TreS) [AWZ13824.1]
  DRB96_08330 [AWZ12325.1]
  DRB96_03085 [AWZ11468.1]
  DRB96_16230 [AWZ17994.1]
GH15
  DRB96_16025 [AWZ13560.1]
  DRB96_39940 [AWZ17286.1]
  DRB96_33520 (fragment) [AWZ16338.1]
  DRB96_15655 [AWZ13502.1]
  DRB96_00105 [AWZ10999.1]
GH16
  DRB96_26770 [AWZ15263.1]
  DRB96_20365 [AWZ14228.1]
  DRB96_14195 [AWZ13276.1]
GH16+CBM13
  DRB96_40535 [AWZ17369.1]
GH18
  DRB96_30165 [AWZ15817.1]
  DRB96_18720 [AWZ13984.1]
GH18+CBM5
  DRB96_15005 [AWZ13408.1]
GH20
  DRB96_25945 [AWZ15124.1]
  DRB96_10085 [AWZ12611.1]
  DRB96_22060 [AWZ18160.1]
  DRB96_27050 [AWZ18265.1]
GH23
  DRB96_17470 [AWZ18031.1]
GH29
  DRB96_15510 (fragment) [AWZ13482.1]
  DRB96_14305 (fragment) [AWZ13296.1]
GH31+CBM32+CBM13
  DRB96_07205 [AWZ12139.1]
GH35
  DRB96_30100 [AWZ15806.1]
  DRB96_18120 [AWZ13893.1]
GH36
  DRB96_32630 [AWZ16199.1]
GH38
  DRB96_26225 [AWZ15173.1]
GH43+CBM42
  DRB96_05315 [AWZ11829.1]
GH43+CBM6+CBM13
  DRB96_05300 [AWZ17748.1]
GH43+CBM91
  DRB96_05550 [AWZ11868.1]
GH43+CBM91+CBM13
  DRB96_05305 [AWZ11828.1]
GH46
  DRB96_35060 [AWZ18455.1]
GH51
  DRB96_05310 [AWZ17749.1]
GH65
  DRB96_02125 [AWZ11318.1]
GH71
  DRB96_21295 [AWZ18138.1]
GH74
  DRB96_35850 (fragment) [AWZ16681.1]
GH77
  DRB96_38290 [AWZ17041.1]
GH84+CBM32
  DRB96_14525 [AWZ13327.1]
GH85
  DRB96_34105 [AWZ16423.1]
GH87
  DRB96_18055 [AWZ13884.1]
GH89
  DRB96_21620 [AWZ14431.1]
GH101+CBM32
  DRB96_28570 [AWZ15561.1]
GH130
  DRB96_03080 [AWZ11467.1]
GH135
  DRB96_01440 [AWZ17657.1]
  DRB96_13435 (fragment) [AWZ17926.1]
GH146+CBMnc+CBMnc
  DRB96_05555 [AWZ11869.1]
GH154
  DRB96_13960 [AWZ13237.1]
GH171
  DRB96_40350 (fragment) [AWZ17341.1]
GH176
  DRB96_16145 [AWZ17992.1]
GH178
  DRB96_28495 [AWZ15550.1]
GH184
  DRB96_21840 [AWZ14470.1]
  DRB96_13690 [AWZ17932.1]
GHnc
  DRB96_40275 [AWZ17331.1]
  DRB96_29310 [AWZ15677.1]
  DRB96_33560 [AWZ16345.1]
  DRB96_34470 [AWZ16480.1]
  DRB96_41535 [AWZ17503.1]
  DRB96_24590 [AWZ18213.1]
  DRB96_42475 [AWZ17612.1]
  DRB96_06150 [AWZ17770.1]
  DRB96_27940 [AWZ15464.1]
GHnc+CBM50
  DRB96_27760 [AWZ15431.1]
  DRB96_27765 [AWZ15432.1]
  DRB96_05485 [AWZ11857.1]
  DRB96_08800 [AWZ12404.1]
GT1
  DRB96_38785 [AWZ17121.1]
  DRB96_13940 [AWZ13233.1]
  DRB96_38190 [AWZ18529.1]
GT2
  DRB96_26765 [AWZ15262.1]
  DRB96_22245 [AWZ14529.1]
  DRB96_34950 [AWZ16544.1]
  DRB96_36415 [AWZ16774.1]
  DRB96_23230 [AWZ14689.1]
  DRB96_18640 [AWZ13972.1]
  DRB96_26895 [AWZ15284.1]
  DRB96_25035 [AWZ14980.1]
  DRB96_28650 [AWZ15572.1]
  DRB96_29650 [AWZ15729.1]
  DRB96_39770 [AWZ17264.1]
  DRB96_07830 [AWZ12240.1]
  DRB96_02615 [AWZ11395.1]
  DRB96_02150 [AWZ11322.1]
  DRB96_11465 [AWZ12845.1]
  DRB96_02600 [AWZ11393.1]
  DRB96_01370 [AWZ11204.1]
  DRB96_03680 [AWZ11559.1]
  DRB96_05790 [AWZ11908.1]
  DRB96_07840 [AWZ12242.1]
  DRB96_18675 [AWZ18068.1]
  DRB96_13505 [AWZ17928.1]
  DRB96_27110 [AWZ18267.1]
GT4
  DRB96_30420 [AWZ15862.1]
  DRB96_28850 [AWZ15605.1]
  DRB96_29295 [AWZ15674.1]
  DRB96_28485 [AWZ15548.1]
  DRB96_30395 [AWZ15858.1]
  DRB96_15640 [AWZ13499.1]
  DRB96_34680 [AWZ16505.1]
  DRB96_09925 [AWZ12584.1]
  DRB96_01450 [AWZ11216.1]
  DRB96_03910 [AWZ11597.1]
  DRB96_01215 [AWZ11177.1]
  DRB96_16370 (MshA) [AWZ18000.1]
  DRB96_02610 [AWZ17690.1]
  DRB96_34710 [AWZ18446.1]
GT20
  DRB96_21680 [AWZ14443.1]
GT26
  DRB96_33960 [AWZ16401.1]
GT28
  DRB96_34660 [AWZ16503.1]
  DRB96_23820 (MurG) [AWZ14785.1]
  DRB96_09910 [AWZ12583.1]
GT35
  DRB96_17680 [AWZ13822.1]
GT39
  DRB96_10985 [AWZ12763.1]
GT51
  DRB96_21185 [AWZ14364.1]
  DRB96_24525 [AWZ14898.1]
  DRB96_06225 [AWZ11974.1]
GT81
  DRB96_21685 [AWZ18148.1]
GT87
  DRB96_37925 [AWZ16988.1]
GT119
  DRB96_23825 (FtsW) [AWZ14786.1]
  DRB96_02555 [AWZ11386.1]
  DRB96_03315 [AWZ11502.1]
  DRB96_08420 [AWZ12340.1]
  DRB96_23675 [AWZ14763.1]
GT121
  DRB96_30410 [AWZ15860.1]
GTnc
  DRB96_21950 [AWZ14485.1]
  DRB96_23500 [AWZ14733.1]
  DRB96_23450 [AWZ14726.1]
PL8
  DRB96_38510 [AWZ17080.1]
CE4
  DRB96_29910 [AWZ15773.1]
  DRB96_30625 [AWZ15892.1]
  DRB96_32270 (PuuE) [AWZ16145.1]
CE9
  DRB96_21655 (NagA) [AWZ14438.1]
CE12
  DRB96_05780 [AWZ11906.1]
CE14
  DRB96_27675 (McA) [AWZ15416.1]
  DRB96_18140 (MshB) [AWZ13896.1]
  DRB96_11295 [AWZ12817.1]
AA10
  DRB96_37100 [AWZ16869.1]
  DRB96_25830 [AWZ18240.1]
CBM2
  DRB96_42555 (fragment) [AWZ18652.1]
CBM2+GH18
  DRB96_33945 [AWZ16399.1]
  DRB96_11915 [AWZ12918.1]
CBM2+GH48
  DRB96_23025 [AWZ14656.1]
CBM3+GHnc
  DRB96_07150 [AWZ12132.1]
CBM5+GH19
  DRB96_10530 [AWZ17855.1]
CBM6
  DRB96_36785 [AWZ16823.1]
  DRB96_35145 [AWZ16571.1]
CBM12
  DRB96_19325 [AWZ14071.1]
CBM13
  DRB96_39535 [AWZ17233.1]
  DRB96_39540 [AWZ17234.1]
  DRB96_04185 [AWZ11647.1]
  DRB96_02775 [AWZ11418.1]
  DRB96_00855 [AWZ11122.1]
  DRB96_01585 (fragment) [AWZ11241.1]
  DRB96_00865 [AWZ11124.1]
  DRB96_22585 [AWZ18175.1]
  DRB96_15130 [AWZ17959.1]
  DRB96_00355 [AWZ17633.1]
  DRB96_18240 [AWZ18047.1]
CBM13+GH55
  DRB96_01580 [AWZ11240.1]
CBM13+GH62
  DRB96_05295 [AWZ11827.1]
  DRB96_05650 [AWZ11885.1]
CBM13+GH74
  DRB96_05690 [AWZ11891.1]
CBM16+GH18
  DRB96_19205 [AWZ14056.1]
  DRB96_17790 [AWZ13841.1]
  DRB96_09110 [AWZ17827.1]
CBM25+CBM25+GH13
  DRB96_40220 [AWZ17323.1]
CBM32
  DRB96_40470 [AWZ17360.1]
  DRB96_36075 [AWZ18478.1]
CBM32+CBM32+AA5
  DRB96_18340 [AWZ18053.1]
CBM32+CBM32+CBM32+GH87
  DRB96_16205 [AWZ17993.1]
CBM32+CBM32+GH16
  DRB96_36790 [AWZ18495.1]
CBM32+CBM32+GH87
  DRB96_10490 [AWZ12681.1]
CBM32+GH158+CBM32
  DRB96_36050 [AWZ16717.1]
CBM32+GH55
  DRB96_36055 [AWZ16718.1]
  DRB96_28300 [AWZ15518.1]
CBM35
  DRB96_21645 [AWZ14436.1]
CBM48+GH13
  DRB96_26400 (TreZ) [AWZ15200.1]
  DRB96_26370 (GlgX) [AWZ15195.1]
  DRB96_18470 (GlgX) [AWZ18058.1]
  DRB96_12835 (GlgX) [AWZ17909.1]
  DRB96_34065 [AWZ18427.1]
CBM50
  DRB96_39035 [AWZ17157.1]
  DRB96_36660 [AWZ16808.1]
CBM50+GHnc
  DRB96_26965 [AWZ15295.1]
CBM51
  DRB96_29055 [AWZ15637.1]
CBM56+GH64
  DRB96_35140 [AWZ16570.1]
CBM57
  DRB96_18045 [AWZ13882.1]
CBM63
  DRB96_05675 [AWZ11888.1]
CBM108
  DRB96_33920 [AWZ16396.1]
CBMnc
  DRB96_17940 [AWZ13866.1]
  DRB96_36040 [AWZ16715.1]
  DRB96_16460 [AWZ13631.1]
  DRB96_10750 [AWZ12722.1]
  DRB96_00150 [AWZ11005.1]